Photobacterium_phosphoreum_A38_bc82_testmultiplegenomes (TheMEMOLab/SalmonMicrobialGenomeAtlas_SMGA): Carbon fixation in photosynthetic organisms
Organism: Photobacterium phosphoreum
3 reactions and 6 genes.
The model file names no subsystems; reactions are grouped by the subsystem or pathway that their identifiers have in BiGG, VMH, KEGG or MetaCyc, so a group may be only a fragment of its pathway.

reaction | equation | compartment | EC | gene rule | PMID
R_rxn00785: D Fructose 6 phosphate D glyceraldehyde 3 phosphate glycolaldehyde transferase | D-Fructose 6-phosphate + Glyceraldehyde 3-phosphate <-> D-Erythrose 4-phosphate + D-Xylulose 5-phosphate | cytosol | 2.2.1.1 | Photobacterium_phosphoreum_A38_bc82__testmultiplegenomes.RAST.CDS.2941 or Photobacterium_phosphoreum_A38_bc82__testmultiplegenomes.RAST.CDS.2940 or Photobacterium_phosphoreum_A38_bc82__testmultiplegenomes.RAST.CDS.4763 | -
R_rxn01334: Sedoheptulose 1 7 bisphosphate D glyceraldehyde 3 phosphate lyase | Sedoheptulose 1,7-bisphosphate <-> Dihydroxyacetone phosphate + D-Erythrose 4-phosphate | cytosol | 4.1.2.-, 4.1.2.13 | Photobacterium_phosphoreum_A38_bc82__testmultiplegenomes.RAST.CDS.2955 or Photobacterium_phosphoreum_A38_bc82__testmultiplegenomes.RAST.CDS.852 | -
R_rxn01111: ATP D ribulose 5 phosphate 1 phosphotransferase | ATP + D-Ribulose 5-phosphate -> H+ + ADP + D-Ribulose 1,5-bisphosphate | cytosol | 2.7.1.19 | Photobacterium_phosphoreum_A38_bc82__testmultiplegenomes.RAST.CDS.2701 | -

Genes: Photobacterium_phosphoreum_A38_bc82__testmultiplegenomes.RAST.CDS.2941, Photobacterium_phosphoreum_A38_bc82__testmultiplegenomes.RAST.CDS.2940, Photobacterium_phosphoreum_A38_bc82__testmultiplegenomes.RAST.CDS.4763, Photobacterium_phosphoreum_A38_bc82__testmultiplegenomes.RAST.CDS.2701, Photobacterium_phosphoreum_A38_bc82__testmultiplegenomes.RAST.CDS.2955, Photobacterium_phosphoreum_A38_bc82__testmultiplegenomes.RAST.CDS.852